Molybdopterin biosynthesis in Arthrobacter bussei

Class: Cofactor biosynthesis. Proteins placed by automatic annotation (unreviewed entries).

Member: molybdopterin molybdotransferase (EC 2.10.1.1). Genes: FNH21_14130 (A0A7X1NS77), FNH21_14695 (A0A7X1TPT0)
  adenylyl-molybdopterin + molybdate = Mo-molybdopterin + AMP + H(+) [RHEA:35047]
Member: GTP 3',8-cyclase (EC 4.1.99.22). Genes: moaA (FNH21_14120, A0A7X1NS15)
  GTP + AH2 + S-adenosyl-L-methionine = (8S)-3',8-cyclo-7,8-dihydroguanosine 5'-triphosphate + 5'-deoxyadenosine + L-methionine + A + H(+) [RHEA:49576]
Member: cyclic pyranopterin monophosphate synthase (EC 4.6.1.17). Genes: moaC (FNH21_14135, A0A7X1NRU1)
  (8S)-3',8-cyclo-7,8-dihydroguanosine 5'-triphosphate = cyclic pyranopterin phosphate + diphosphate [RHEA:49580]
